A KEGG organism pathway
Organism: Actinomadura sp. WMMB 499 (Prokaryotes > Bacteria > Actinomycetota > Actinomadura)
The steps and any description are KEGG's general ones. This genome's genes are matched to them by orthology.

Reaction sequence 1 (genes listed for only part of it):
1) Acetyl-CoA <=> Acetoacetyl-CoA. 2 Acetyl-CoA <=> CoA + Acetoacetyl-CoA (R00238, EC 2.3.1.9). Catalysed by acetyl-CoA C-acetyltransferase: F7P10_12955, F7P10_27385, F7P10_14860, F7P10_22245, F7P10_26220, F7P10_28495, F7P10_30080, F7P10_29425, F7P10_32455, F7P10_38590, F7P10_39305.
2) Acetoacetyl-CoA + Acetyl-CoA => (S)-3-Hydroxy-3-methylglutaryl-CoA. (S)-3-Hydroxy-3-methylglutaryl-CoA + CoA <=> Acetyl-CoA + H2O + Acetoacetyl-CoA (R01978, EC 2.3.3.10). Catalysed by hydroxymethylglutaryl-CoA synthase: F7P10_29420.
3) (S)-3-Hydroxy-3-methylglutaryl-CoA => Acetoacetate + Acetyl-CoA. (S)-3-Hydroxy-3-methylglutaryl-CoA <=> Acetyl-CoA + Acetoacetate (R01360, EC 4.1.3.4). Catalysed by hydroxymethylglutaryl-CoA lyase: F7P10_37915, F7P10_22580.
4) Acetoacetate <=> (R)-3-Hydroxybutanoate. (R)-3-Hydroxybutanoate + NAD+ <=> Acetoacetate + NADH + H+ (R01361, EC 1.1.1.30). Catalysed by 3-hydroxybutyrate dehydrogenase: F7P10_07055.
5) From the product of step 3: Acetoacetate => Acetone. Reaction R01366. No gene is listed for this step.

Reaction sequence 2 (genes listed for only part of it):
1) L-Glutamate => 4-Aminobutanoate. Reaction R00261. No gene is listed for this step.
2) 4-Aminobutanoate <=> Succinate semialdehyde. 4-Aminobutanoate + 2-Oxoglutarate <=> Succinate semialdehyde + L-Glutamate (R01648, EC 2.6.1.19). Catalysed by 4-aminobutyrate aminotransferase: F7P10_04730; 4-aminobutyrate aminotransferase / (S)-3-amino-2-methylpropionate transaminase / 5-aminovalerate transaminase: gabT (F7P10_15160).
3) Succinate semialdehyde => Succinate. Succinate semialdehyde + NAD+ + H2O <=> Succinate + NADH + H+ (R00713, EC 1.2.1.16). Catalysed by succinate-semialdehyde dehydrogenase / glutarate-semialdehyde dehydrogenase: F7P10_25465, F7P10_41340. Alternatively: Succinate semialdehyde + NADP+ + H2O <=> Succinate + NADPH + H+ (R00714, EC 1.2.1.16, 1.2.1.79). Catalysed by succinate-semialdehyde dehydrogenase / glutarate-semialdehyde dehydrogenase: F7P10_25465, F7P10_41340.

Further reactions:
Acetoacetate <=> Acetoacetyl-CoA. Succinyl-CoA + Acetoacetate <=> Succinate + Acetoacetyl-CoA (R00410, EC 2.8.3.5). Catalysed by 3-oxoacid CoA-transferase subunit A: F7P10_41215; 3-oxoacid CoA-transferase subunit B: F7P10_41220.
Acetoacetate => Acetoacetyl-CoA. ATP + Acetoacetate + CoA <=> AMP + Diphosphate + Acetoacetyl-CoA (R01357, EC 6.2.1.16). Catalysed by acetoacetyl-CoA synthetase: F7P10_25880.
Succinate <=> Fumarate. Quinone + Succinate <=> Hydroquinone + Fumarate (R02164, EC 1.3.5.1). Catalysed by succinate dehydrogenase flavoprotein subunit: F7P10_30775, F7P10_30800; succinate dehydrogenase iron-sulfur subunit: F7P10_30780, F7P10_30795; succinate dehydrogenase cytochrome b subunit: F7P10_30805.
(R)-Malate <=> Pyruvate. (R)-Malate + NAD+ <=> Pyruvate + CO2 + NADH + H+ (R00215, EC 1.1.1.83). Catalysed by tartrate dehydrogenase/decarboxylase / D-malate dehydrogenase: F7P10_16390.
Pyruvate => (S)-2-Acetolactate. (S)-2-Acetolactate + CO2 <=> 2 Pyruvate (R00226, EC 2.2.1.6). Catalysed by acetolactate synthase I/II/III large subunit: F7P10_16340, F7P10_23230, F7P10_33155, F7P10_08730, F7P10_38385; acetolactate synthase I/III small subunit: ilvN (F7P10_33160).
Pyruvate => Acetyl-CoA. 2 Reduced ferredoxin + Acetyl-CoA + CO2 + 2 H+ <=> 2 Oxidized ferredoxin + Pyruvate + CoA (R01196, EC 1.2.7.11). Catalysed by 2-oxoglutarate/2-oxoacid ferredoxin oxidoreductase subunit alpha: F7P10_24605; 2-oxoglutarate/2-oxoacid ferredoxin oxidoreductase subunit beta: F7P10_24600.
Butanal => Butanoyl-CoA. Butanal + CoA + NAD+ <=> Butanoyl-CoA + NADH + H+ (R01172, EC 1.2.1.10). Catalysed by acetaldehyde dehydrogenase: F7P10_01795.
Crotonoyl-CoA <=> (S)-3-Hydroxybutanoyl-CoA. (S)-3-Hydroxybutanoyl-CoA <=> Crotonoyl-CoA + H2O (R03026, EC 4.2.1.150, 4.2.1.17). Catalysed by enoyl-CoA hydratase: F7P10_02510, F7P10_04600, F7P10_33000, F7P10_31860; short-chain-enoyl-CoA hydratase: F7P10_26840.
(S)-3-Hydroxybutanoyl-CoA <=> Acetoacetyl-CoA. (S)-3-Hydroxybutanoyl-CoA + NADP+ <=> Acetoacetyl-CoA + NADPH + H+ (R01976, EC 1.1.1.157). Catalysed by 3-hydroxybutyryl-CoA dehydrogenase: F7P10_02810, F7P10_27350, F7P10_22230.
Crotonoyl-CoA => Butanoyl-CoA. Butanoyl-CoA + NADP+ <=> Crotonoyl-CoA + NADPH + H+ (R09738, EC 1.3.1.86). Catalysed by crotonyl-CoA reductase: ccrA (F7P10_21870), ccrA (F7P10_02800).
Maleic acid <=> Fumarate (R01087, EC 5.2.1.1). Catalysed by maleate isomerase: F7P10_38715, F7P10_04715.

Compounds on the reference map, across all species:
Pyruvate; Acetyl-CoA; L-Glutamate; 2-Oxoglutarate; Succinate; Succinyl-CoA; Fumarate; Methanol; Butanoyl-CoA; Acetoacetate; Acetone; Succinate semialdehyde; Butanoic acid; Acetoacetyl-CoA; 4-Aminobutanoate; (S)-3-Hydroxy-3-methylglutaryl-CoA; (R)-Malate; Diacetyl; (R)-Acetoin; Crotonoyl-CoA; 4-Hydroxybutanoic acid; (R)-3-Hydroxybutanoate; (S)-3-Hydroxybutanoyl-CoA; Maleic acid; Butanal; (S)-Acetoin; Propan-2-ol; Vinylacetyl-CoA; Glutaconyl-1-CoA; Butanoylphosphate; 2-Hydroxyglutarate; (R,R)-Butane-2,3-diol; (S,S)-Butane-2,3-diol; 2-Hydroxyglutaryl-CoA; (R)-3-Hydroxybutanoyl-CoA; (R)-3-((R)-3-Hydroxybutanoyloxy)butanoate; (S)-2-Acetolactate; 1-Butanol; Poly-beta-hydroxybutyrate; 3-Butynoate; 3-Butyn-1-al; 3-Butyn-1-ol; 4-Hydroxybutyryl-CoA; Methyl acetate; meso-2,3-Butanediol; Propane; Butane

This pathway is Butanoate metabolism - Actinomadura sp. WMMB 499.
KEGG pathway actw00650
Class: Metabolism > Carbohydrate metabolism

Related pathways:
Glycolysis / Gluconeogenesis; Citrate cycle (TCA cycle); Alanine, aspartate and glutamate metabolism; Arginine and proline metabolism; Pyruvate metabolism; Vitamin B6 metabolism
